Urea degradation in Pterulicium gracile

Class: Nitrogen metabolism. Proteins placed by automatic annotation (unreviewed entries).

Sub-pathway: CO(2) and NH(3) from urea (urease route)
Step 1 of 1: urease (EC 3.5.1.5). Genes: BDV98DRAFT_649550 (A0A5C3QKM9)
  urea + 2 H2O + H(+) = hydrogencarbonate + 2 NH4(+) [RHEA:20557]
